# amino acid metabolism > synthesis > aspartate family > threonine

Organism: Physcomitrium patens
Source: MapMan bin assignment (MapMan 3, cosmoss V1.6)

amino acid metabolism > synthesis > aspartate family > threonine > threonine synthase (4):
- Pp1s260_24V6.1
- Pp1s49_137V6.1
- Pp1s114_157V6.1
- Pp1s9_232V6.1

Identifier: 13.1.3.2
Parent bin: amino acid metabolism > synthesis > aspartate family
Child terms with annotated genes: amino acid metabolism > synthesis > aspartate family > threonine > threonine synthase (4)
